# Mismatch Repair Cancer Syndrome 3

Organism: Mus musculus
Source: Rat Genome Database disease ontology annotations
Evidence codes: ISO sequence orthology

Genes annotated directly (1):
- Msh6 (mutS homolog 6): ISO from OMIM; ISO from ClinVar PMID:10471527

Identifier: DOID:9009145
Synonyms: MMRCS3
Parent terms: is a mismatch repair cancer syndrome
